Tetrahydrofolate interconversion in Streptomyces murinus

Class: One-carbon metabolism. Proteins placed by automatic annotation (unreviewed entries).

Member: glycine hydroxymethyltransferase (EC 2.1.2.1). Genes: glyA (HDA42_004695, A0A7W3NRV8), glyA (HDA42_005202, A0A7W3RP22), glyA (HDA42_005307, A0A7W3RP60)
  (6R)-5,10-methylene-5,6,7,8-tetrahydrofolate + glycine + H2O = (6S)-5,6,7,8-tetrahydrofolate + L-serine [RHEA:15481]
Member: methylenetetrahydrofolate reductase (NADH) (EC 1.5.1.54); methylenetetrahydrofolate reductase [NAD(P)H] (EC 1.5.1.20). Genes: HDA42_002301 (A0A7W3NMC0), HDA42_000567 (A0A7W3RJP5)
  (6S)-5-methyl-5,6,7,8-tetrahydrofolate + NAD(+) = (6R)-5,10-methylene-5,6,7,8-tetrahydrofolate + NADH + H(+) [RHEA:19821]
Member: methenyltetrahydrofolate cyclohydrolase (EC 3.5.4.9); methylenetetrahydrofolate dehydrogenase (NADP(+)) (EC 1.5.1.5). Genes: folD (HDA42_007141, A0A7W3NWJ1), folD (HDA42_004676, A0A7W3RNI5)
  (6R)-5,10-methenyltetrahydrofolate + H2O = (6R)-10-formyltetrahydrofolate + H(+) [RHEA:23700]
  (6R)-5,10-methylene-5,6,7,8-tetrahydrofolate + NADP(+) = (6R)-5,10-methenyltetrahydrofolate + NADPH [RHEA:22812]
Other members. Genes: HDA42_006269 (A0A7W3RPC6)
